Pathway: D-Amino acid metabolism - Duffyella gerundensis
KEGG pathway ege00470
Organism: Duffyella gerundensis (Prokaryotes > Bacteria > Enterobacteria > Duffyella)
Projected from a reference pathway through KEGG orthologs, so not all of it need apply to this organism.
Class: Metabolism > Metabolism of other amino acids

[Reactions]
L-Alanine <=> D-Alanine (R00401, EC 5.1.1.1). Catalysed by alanine racemase: dadX (EM595_2021).
D-Alanine => D-Alanyl-D-alanine. ATP + 2 D-Alanine <=> ADP + Orthophosphate + D-Alanyl-D-alanine (R01150, EC 6.3.2.4). Catalysed by D-alanine-D-alanine ligase: ddlB (EM595_0726).
L-Aspartate <=> D-Aspartate (R00491, EC 5.1.1.13). Catalysed by aspartate racemase: EM595_0189.
D-Glutamine => D-Glutamate. D-Glutamine + H2O <=> D-Glutamate + Ammonia (R01579, EC 3.5.1.2). Catalysed by glutaminase: glsA (EM595_1201).
D-Glutamate => UDP-N-acetylmuramoyl-L-alanyl-D-glutamate. ATP + UDP-N-acetylmuramoyl-L-alanine + D-Glutamate <=> ADP + Orthophosphate + UDP-N-acetylmuramoyl-L-alanyl-D-glutamate (R02783, EC 6.3.2.9). Catalysed by UDP-N-acetylmuramoylalanine--D-glutamate ligase: murD (EM595_0722).
N-Acetyl-D-glutamate <=> N-Acetyl-L-glutamate (R13097, EC 5.1.1.25). Catalysed by L-Ala-D/L-Glu epimerase / N-acetyl-D-glutamate racemase: ycjG (EM595_1902).
D-Phenylalanine => Phenylpyruvate. D-Phenylalanine + H2O + Quinone <=> Phenylpyruvate + Ammonia + Hydroquinone (R01374, EC 1.4.5.1). Catalysed by D-amino-acid dehydrogenase: dadA (EM595_2022).
D-Cysteine => Pyruvate. D-Cysteine + H2O <=> Hydrogen sulfide + Ammonia + Pyruvate (R01874, EC 4.4.1.15). Catalysed by D-cysteine desulfhydrase: dcyD (EM595_2198).
LL-2,6-Diaminoheptanedioate <=> meso-2,6-Diaminoheptanedioate (R02735, EC 5.1.1.7). Catalysed by diaminopimelate epimerase: dapF (EM595_3318).
meso-2,6-Diaminoheptanedioate => L-Lysine. meso-2,6-Diaminoheptanedioate <=> L-Lysine + CO2 (R00451, EC 4.1.1.20). Catalysed by diaminopimelate decarboxylase: lysA (EM595_2876).
